Organism: Mycobacterium sinensis. Proteins placed by automatic annotation (unreviewed entries).

Sub-pathway: 1-deoxy-D-xylulose 5-phosphate from D-glyceraldehyde 3-phosphate and pyruvate
Step 1 of 1: 1-deoxy-D-xylulose-5-phosphate synthase (EC 2.2.1.7). Genes: dxs1 (JDM601_2427, F5YW17)
  D-glyceraldehyde 3-phosphate + pyruvate + H(+) = 1-deoxy-D-xylulose 5-phosphate + CO2 [RHEA:12605]

Pathway: 1-deoxy-D-xylulose 5-phosphate biosynthesis (metabolic intermediate biosynthesis) in Mycobacterium sinensis.
